# Fructose and mannose metabolism - Viridibacillus arvi
KEGG pathway vij00051
Organism: Viridibacillus arvi (Prokaryotes > Bacteria > Bacilli > Viridibacillus)
Projected from a reference pathway through KEGG orthologs, so not all of it need apply to this organism.
Class: Metabolism > Carbohydrate metabolism

## Reactions
D-Fructose => D-Fructose 6-phosphate. ATP + D-Fructose <=> ADP + D-Fructose 6-phosphate (R00760, EC 2.7.1.4). Catalysed by fructokinase: JNUCC6_15750, JNUCC6_21855.
D-Fructose 6-phosphate => D-Fructose 1,6-bisphosphate. ATP + D-Fructose 6-phosphate <=> ADP + D-Fructose 1,6-bisphosphate (R00756, EC 2.7.1.11). Catalysed by 6-phosphofructokinase 1: pfkA (JNUCC6_09695).
D-Fructose 1,6-bisphosphate => D-Fructose 6-phosphate. D-Fructose 1,6-bisphosphate + H2O <=> D-Fructose 6-phosphate + Orthophosphate (R00762, EC 3.1.3.11). Catalysed by fructose-1,6-bisphosphatase II: glpX (JNUCC6_17515).
D-Fructose 1,6-bisphosphate <=> D-Glyceraldehyde 3-phosphate. D-Fructose 1,6-bisphosphate <=> Glycerone phosphate + D-Glyceraldehyde 3-phosphate (R01068, EC 4.1.2.13). Catalysed by fructose-bisphosphate aldolase, class II: JNUCC6_17500.
D-Glyceraldehyde 3-phosphate <=> Glycerone phosphate (R01015, EC 5.3.1.1). Catalysed by triosephosphate isomerase (TIM): JNUCC6_10980.
D-Fructose 1-phosphate <=> Glycerone phosphate + D-Glyceraldehyde (R02568, EC 4.1.2.13). Catalysed by fructose-bisphosphate aldolase, class II: JNUCC6_17500.
D-Fructose 1-phosphate => D-Fructose 1,6-bisphosphate. ATP + D-Fructose 1-phosphate <=> ADP + D-Fructose 1,6-bisphosphate (R13203, EC 2.7.1.56). Catalysed by 1-phosphofructokinase: pfkB (JNUCC6_05940).
D-Fructose => D-Fructose 1-phosphate. Protein N(pi)-phospho-L-histidine + D-Fructose <=> Protein histidine + D-Fructose 1-phosphate (R03232, EC 2.7.1.202). Catalysed by fructose PTS system EIIBC or EIIC component: JNUCC6_05935.
L-Rhamnose <=> L-Rhamnulose (R02437, EC 5.3.1.14). Catalysed by L-rhamnose isomerase: rhaA (JNUCC6_09135).
L-Rhamnulose => L-Rhamnulose 1-phosphate. ATP + L-Rhamnulose <=> ADP + L-Rhamnulose 1-phosphate (R03014, EC 2.7.1.5). Catalysed by rhamnulokinase: JNUCC6_08325, rhaB (JNUCC6_09145).
L-Fucose <=> L-Fuculose (R03163, EC 5.3.1.25, 5.3.1.3). Catalysed by L-fucose/D-arabinose isomerase: JNUCC6_08320.
L-Fuculose 1-phosphate => (S)-Lactaldehyde + Glycerone phosphate. L-Fuculose 1-phosphate <=> Glycerone phosphate + (S)-Lactaldehyde (R02262, EC 4.1.2.17). Catalysed by L-fuculose-phosphate aldolase: JNUCC6_08330.
D-Allose 6-phosphate <=> D-Allulose 6-phosphate (R09030, EC 5.3.1.6). Catalysed by ribose 5-phosphate isomerase B: rpiB (JNUCC6_17575).

## Compounds on the reference map, across all species
D-Fructose 6-phosphate; D-Fructose; GDP-mannose; Glycerone phosphate; D-Glyceraldehyde 3-phosphate; D-Mannose; (S)-Lactate; L-Sorbose; alpha-D-Glucose; D-Mannose 6-phosphate; GDP-L-fucose; D-Fructose 1,6-bisphosphate; Mannitol; (S)-Lactaldehyde; Mannan; L-Rhamnose; D-Glyceraldehyde; D-Mannose 1-phosphate; D-Mannitol 1-phosphate; beta-D-Fructose 2,6-bisphosphate; D-Sorbitol; L-Rhamnulose; GDP-D-mannuronate; L-Fucose; D-Fructose 1-phosphate; Sorbitol 6-phosphate; L-Fuculose 1-phosphate; L-Rhamnulose 1-phosphate; GDP-4-dehydro-6-deoxy-D-mannose; Fructan; D-Allose; L-Fuconate; L-Fuculose; (Alginate)n; L-Rhamnonate; L-Rhamnofuranose; 1,4-beta-D-Mannan; Sorbose 1-phosphate; D-Allose 6-phosphate; GDP-6-deoxy-D-talose; L-Fucose 1-phosphate; L-Rhamnono-1,4-lactone; GDP-6-deoxy-D-mannose; beta-D-Fructose 2-phosphate; 2-Dehydro-3-deoxy-L-fuconate; 2-Dehydro-3-deoxy-L-rhamnonate; (beta-D-Mannuronate)n; Oligouronide with 4-deoxy-alpha-L-erythro-hex-4-enopyranuronosyl group; ADP-mannose; 2-(alpha-D-Mannosyl)-3-phosphoglycerate; 2-O-(alpha-D-Mannosyl)-D-glycerate; L-Fucono-1,5-lactone; D-Allulose 6-phosphate; 2,4-Diketo-3-deoxy-L-fuconate; beta-L-Fucopyranose

## Related pathways
Glycolysis / Gluconeogenesis; Galactose metabolism; Ascorbate and aldarate metabolism; Amino sugar and nucleotide sugar metabolism; Pyruvate metabolism
